Regulon: LOC101496845 targets
Species: Cicer arietinum
Database: PlantRegMap
Product: transcription repressor MYB6-like
Method: promoter motif matches that lie in conserved elements or pass the FunTFBS conservation filter

Targets with a functional binding site (FunTFBS) (6):
LOC101490611, LOC101496077, LOC101500017, LOC101490844, LOC101499242, LOC101493140

Targets with a motif in a conserved element (78):
CYP73, LOC101489350, LOC101490134, LOC101490249, LOC101491336, LOC101491389, LOC101491505, LOC101492549, LOC101492772, LOC101492876, LOC101493591, LOC101493758, LOC101493974, LOC101494404, LOC101494456, LOC101494864, LOC101494954, LOC101495657, LOC101496521, LOC101496586, LOC101496590, LOC101497000, LOC101497640, LOC101497837, LOC101498090,
LOC101498268, LOC101498450, LOC101498992, LOC101499369, LOC101499495, LOC101500018, LOC101500464, LOC101501014, LOC101501443, LOC101501469, LOC101502005, LOC101502712, LOC101503144, LOC101503161, LOC101503511, LOC101503614, LOC101504031, LOC101504092, LOC101505528, LOC101505651, LOC101505862, LOC101506009, LOC101506105, LOC101506313, LOC101506391,
LOC101506702, LOC101507248, LOC101508173, LOC101508569, LOC101508848, LOC101509288, LOC101509312, LOC101509341, LOC101509475, LOC101509867, LOC101511214, LOC101511239, LOC101511507, LOC101512400, LOC101512741, LOC101514420, LOC101515059, LOC101515369, LOC101515745, LOC105851353, LOC105851520, LOC105851719, LOC105851818, LOC105851841, LOC105852838,
LOC105853128, rps14, TRNAY-GUA
